Organism: Pteruthius melanotis. Proteins placed by automatic annotation (unreviewed entries).

Sub-pathway: xanthine from guanine
Step 1 of 1: guanine deaminase (EC 3.5.4.3). Genes: Gda (PTEMEL_R02641, A0A852MX62)
  guanine + H2O + H(+) = xanthine + NH4(+) [RHEA:14665]

Pathway: guanine degradation (purine metabolism) in Pteruthius melanotis.
